Pathway: Efferocytosis - Pseudomonas kribbensis
KEGG pathway pke04148
Organism: Pseudomonas kribbensis (Prokaryotes > Bacteria > other Gammaproteobacteria > Pseudomonas)
Derived from the reference map by orthology, which does not show that the pathway is active here.
Only part of this genome's gene assignments is listed here.
Class: Cellular Processes > Transport and catabolism

[Genes]
petA (DLD99_23820): ubiquinol-cytochrome c reductase iron-sulfur subunit [K00411; EC 7.1.1.8]
DLD99_04395: type III PLP-dependent enzyme [K01581; EC 4.1.1.17]
